One subsystem of AGORA2 Clostridium fimetarium DSM 9179, a genome-scale metabolic model of Clostridium fimetarium DSM 9179, version 2.01: 129 reactions and 112 genes.

1. Demand for ATP, Cytosolic
   ATP + H2O → ADP + H+ + phosphate  (cytosol)

2. DNA replication
   → DNA replication  (cytosol)
   Genes: BMY18_RS03725 and BMY18_RS13325 and BMY18_RS03870 and unknown gene and BMY18_RS04430 and (BMY18_RS14405 or BMY18_RS00410) and BMY18_RS19770 and BMY18_RS06240 and (BMY18_RS02075 or BMY18_RS00080) and BMY18_RS17035 and BMY18_RS10695 and BMY18_RS12890 and BMY18_RS04425 and unknown genes and BMY18_RS02375 and BMY18_RS11850 and (BMY18_RS16745 or BMY18_RS03840) and (BMY18_RS04130 or BMY18_RS01345 or BMY18_RS00485) and BMY18_RS11825 and BMY18_RS11845 and BMY18_RS02905 and (BMY18_RS03720 or BMY18_RS11830)

3. Protein biosynthesis
   → Protein biosynthesis  (cytosol)
   Genes: BMY18_RS07190 and BMY18_RS07195 and BMY18_RS01395 and BMY18_RS07180 and BMY18_RS07125 and BMY18_RS00075 and BMY18_RS07120 and BMY18_RS02450 and BMY18_RS04190 and BMY18_RS07060 and BMY18_RS07235 and BMY18_RS19705 and BMY18_RS18850 and BMY18_RS11330 and BMY18_RS02455 and BMY18_RS00440 and unknown gene and (BMY18_RS07800 or BMY18_RS09370) and BMY18_RS06990 and BMY18_RS07090 and BMY18_RS06175 and BMY18_RS13735 and BMY18_RS06960 and BMY18_RS17065 and BMY18_RS04070 and BMY18_RS07075 and BMY18_RS16985 and unknown genes and BMY18_RS02730 and (BMY18_RS10625 or BMY18_RS13720) and BMY18_RS07085 and BMY18_RS07205 and BMY18_RS14215 and BMY18_RS07150 and BMY18_RS12885 and BMY18_RS07230 and BMY18_RS07065 and BMY18_RS10620 and BMY18_RS07095 and BMY18_RS05555 and BMY18_RS07100 and BMY18_RS11335 and BMY18_RS17000 and BMY18_RS11925 and BMY18_RS07135 and BMY18_RS07185 and BMY18_RS00085 and BMY18_RS11855 and BMY18_RS07110 and BMY18_RS07080 and BMY18_RS11460 and BMY18_RS13225 and BMY18_RS07145 and BMY18_RS14210 and BMY18_RS07050 and BMY18_RS14380 and BMY18_RS05400 and BMY18_RS07015 and BMY18_RS00625 and BMY18_RS07130 and BMY18_RS07115 and BMY18_RS06985 and BMY18_RS06980 and BMY18_RS13730 and BMY18_RS03430 and BMY18_RS02915 and BMY18_RS13725 and BMY18_RS10760 and BMY18_RS07055 and BMY18_RS00220 and BMY18_RS05315 and BMY18_RS07010 and BMY18_RS07070 and BMY18_RS18840 and BMY18_RS07140 and BMY18_RS07105

4. RNA transcription
   → RNA transcription  (cytosol)
   Genes: BMY18_RS00465 and BMY18_RS07000 and BMY18_RS10700 and BMY18_RS04150 and BMY18_RS17040 and BMY18_RS06335 and unknown genes and BMY18_RS18710 and BMY18_RS11860 and BMY18_RS07200 and unknown gene and BMY18_RS06995

Boundary reactions, cytosol, leaves the system: 4-Hydroxy-benzyl alcohol; 5-deoxyribose; Hydroquinone; teichuronic acid (GlcA + GalNac, 45 repeating unit).

Boundary reactions, cytosol, both ways: 4,5-dihydroxy-2,3-pentanedione; Produced biomass; Peptidoglycan polymer (n-1 subunits).

Boundary reactions, extracellular space, both ways: 1,2-Diacyl-sn-glycerol (dioctadecanoyl, n-C18:0); meso-2,6-Diaminoheptanedioate; L-cysteate(1-); Acetate; Acetaldehyde; N-acetyl-D-glucosamine; D-alanine; L-alanyl-L-aspartate; L-alanyl-L-glutamine; L-alanyl-L-glutamate; L-alanylglycine; L-alanyl-L-histidine; L-alanyl-L-leucine; L-alanyl-L-threonine; L-arabinose; Arabinotriose; Arbutin; L-asparagine; Biotin; butanesulfonate; calcium(2+); Cadmium; cellobiose; L-cysteinylglycine; Choline; Choline sulfate; Chloride; Carbon dioxide; Co2+; L-Carnitine; Cu2+; 2-deoxy-D-ribose; ethanesulfonate; Ethanol; Fe2+; Fe3+; Folate; Formate; D-Fructose; D-Galactose; galactitol; D-Glucosamine; D-glucose; L-glutamine; Glycine; Glycyl-L-asparagine; Glycyl-L-aspartate; Glycerol 3-phosphate; Gly-Cys; Glycyl-L-glutamine; Glycyl-L-glutamate; Glycylleucine; Glycyl-L-methionine; Glycylphenylalanine; Glycylproline; Glycyl-L-tyrosine; proton; Hydrogen; Water; hexanesulfonate; Hg2+; Hypoxanthine; L-isoleucine; Isethionic acid; potassium; D-lactate; L-lactate; L-leucine; Maltose; Maltohexaose; maltotriose; D-Mannose; mannotriose (beta-1,4); D-Methionine; L-methionine; L-methionyl-L-alanine; L-methionine-R-sulfoxide; L-Methionine Sulfoxide; magnesium; Mn2+; D-Mannitol; 3-(n-Morpholino)Propanesulfonic Acid; Menaquinone 7; methanesulfonate; Sodium; Ammonium; Nitrate; O2; octadecanoate (n-C18:0); Lead; L-phenylalanine; Protoheme; hydrogenphosphate; Diphosphate; L-proline; Putrescine; Ubiquinone-8; D-ribose; Riboflavin; Salicin; D-glucitol; D-serine; L-serine; Siroheme; sulfate; Spermidine; Succinate; Sucrose; sulfoacetate; Taurine; Thiamin; Trehalose; thiosulfate(2-); L-tyrosine; uracil; L-valine; aldehydo-D-xylose; Zinc.

Subsystem: Exchange/demand reaction